Exchange and demand reactions in Entomoplasma somnilux ATCC 49194
Subsystem of EMBL GEMs Entomoplasma somnilux ATCC 49194, a genome-scale metabolic model of Entomoplasma somnilux ATCC 49194. It holds 87 reactions.

Boundary reactions, extracellular space, both ways: D-Glucose; H2O; H+; 2 Hydroxymethyl phenol; L-Leucine; 4-Hydroxybenzaldehyde; 4-Hydroxybenzoate; Chloride; L Arabinitol; Acetaldehyde; N-Acetyl-D-glucosamine; Acetate; Choline; Phosphate; Riboflavin; Adenosine; Ammonium; Aminoimidazole-riboside; L-Asparagine; L-Glutamine; L-Threonine; L-Arginine; Fe3+; Arbutin; L-Lysine; Ornithine; L-Aspartate; L-Phenylalanine; Potassium; L-Proline; Cellobiose; Methanol; Alpha Methyl D glucoside; Beta Methylglucoside; Butyrate (n-C4:0); Benzaldehyde; Benzoate; Calcium; Choline sulfate; L-Citrulline; Magnesium; Mn2+; Co2+; Zinc; Formate; CO2; Coenzyme A; Cu2+; O2; Deoxyribose; Fe2+; Folate; D-Fructose; Fumarate; D-Glucosamine; Reduced glutathione; D-Glyceraldehyde; Glycerol; Guanosine; Guanine; Hydrogen sulfide; L-Histidine; Hydroquinone; Hypoxanthine; L-Isoleucine; Indole; Lactose; D-Mannose; Melibiose; L-Methionine; D-Mannitol; Undecaprenyl-diphospho-N-acetylmuramoyl-(N-acetylglucosamine)-L-ala-D-glu-meso-2,6-diaminopimeloyl-D-ala-D-ala; NMN; UMP; (R)-Pantothenate; D-O-Phosphoserine; Pyruvate; L-Valine; Raffinose; Urea; D-Ribose; Salicin; Sucrose; Thiamin; Thymidine; Phosphotyrosine; Uracil.